# Novobiocin biosynthesis - Gordonia otitidis
KEGG pathway goi00401
Organism: Gordonia otitidis (Prokaryotes > Bacteria > Actinomycetota > Gordonia)
Projected from a reference pathway through KEGG orthologs, so not all of it need apply to this organism.
Class: Metabolism > Biosynthesis of other secondary metabolites

Reactions
* L-Tyrosine <=> 3-(4-Hydroxyphenyl)pyruvate. L-Tyrosine + 2-Oxoglutarate <=> 3-(4-Hydroxyphenyl)pyruvate + L-Glutamate (R00734, EC 2.6.1.9). Catalysed by histidinol-phosphate aminotransferase: hisC (LK459_07315), LK459_12900, cobC (LK459_19005), LK459_19695.
* Prephenate => 3-(4-Hydroxyphenyl)pyruvate. Prephenate + NAD+ <=> 3-(4-Hydroxyphenyl)pyruvate + CO2 + NADH + H+ (R01728, EC 1.3.1.12). Catalysed by prephenate dehydrogenase: LK459_07285.
